Citrate cycle (TCA cycle) in Mixta mediterraneensis
Subsystem of 2758443.3 (emmamglass/ProbioticsAndWomensHealth), a genome-scale metabolic model of Mixta mediterraneensis. It holds 12 reactions and 22 genes.
The model file names no subsystems; reactions are grouped by the subsystem or pathway that their identifiers have in BiGG, VMH, KEGG or MetaCyc, so a group may be only a fragment of its pathway.
Identifiers like pva:Pvag_0546 are KEGG genes, often of other species, which seem to stand in for this genome's matching genes.

- Succinate + Q <-> Fumarate + QH2 in the cytosol. Complex_II (EC 1.3.5.1), encoded by pva:Pvag_0546 or pstw:DSJ_26070 or pam:PANA_1171 or pstw:DSJ_08315 or lhk:LHK_02418 or pstw:DSJ_08305 or ebi:EbC_17380.
- L-Malate <-> H2O + Fumarate in the cytosol. Fumarate Hydratase (EC 4.2.1.2), encoded by pdis:D8B20_07260 or pstw:DSJ_26060 or kln:LH22_13490 or ccv:CCV52592_0433.
- ATP + CoA + Succinate <-> ADP + Phosphate + Succinyl-CoA in the cytosol. Succinate Thiokinase (EC 6.2.1.5), encoded by pva:Pvag_0551 or pdis:D8B20_05355.
- Succinyl-CoA + Dihydrolipoamide-E <-> S-Succinyldihydrolipoamide-E + CoA in the cytosol. 2-oxoacid dehydrogenase family protein (EC 2.3.1.61), encoded by pey:EE896_13805.
- 3-Carboxy-1-hydroxypropyl-ThPP + Enzyme N6-(lipoyl)lysine <-> S-Succinyldihydrolipoamide-E + TPP in the cytosol. 2-oxoglutarate dehydrogenase E1 component, putative / oxoglutarate decarboxylase, putative / alpha-ketoglutaric dehydrogenase, putative (EC 1.2.4.2), encoded by pagc:BEE12_12530.
- 2-Oxoglutarate + TPP + H+ -> 3-Carboxy-1-hydroxypropyl-ThPP + CO2 in the cytosol. 2-Oxoglutarate Dehydrogenase E1 Component, Putative / Oxoglutarate Decarboxylase, Putative / Alpha-Ketoglutaric Dehydrogenase, Putative (EC 1.2.4.2), encoded by pagc:BEE12_12530.
- NAD + L-Malate <-> NADH + Oxaloacetate + H+ in the cytosol. Malate Dehydrogenase (Nad) (EC 1.1.1.299, 1.1.1.37), encoded by pagc:BEE12_04525.
- H2O + Acetyl-CoA + Oxaloacetate -> CoA + H+ + Citrate in the cytosol. Citrate Synthase (EC 2.3.3.1, 2.3.3.16, 2.3.3.3), encoded by pdis:D8B20_05320.
- Citrate <-> H2O + cis-Aconitate in the cytosol. Aconitate Hydratase (EC 4.2.1.3, 4.2.1.4), encoded by plf:PANA5342_3562 or hyf:DTO96_101282 or pey:EE896_08950.
- cis-Aconitate + H2O <-> Isocitrate in the cytosol. Aconitate Hydratase, Cytoplasmic, Putative / Citrate Hydro-Lyase/Aconitase, Putative (EC 4.2.1.3), encoded by plf:PANA5342_3562 or hyf:DTO96_101282 or pey:EE896_08950.
- NADP + Isocitrate <-> NADPH + H+ + Oxalosuccinate in the cytosol. Isocitrate:Nadp+ Oxidoreductase (EC 1.1.1.42), encoded by ege:EM595_1486 or seo:STM14_1485.
- Oxalosuccinate + H+ -> CO2 + 2-Oxoglutarate in the cytosol. IDH (ambiguous) (EC 1.1.1.42, 4.1.1.-), encoded by ege:EM595_1486 or seo:STM14_1485.